Organism: Hephaestia caeni. Proteins placed by automatic annotation (unreviewed entries).

Sub-pathway: L-homocysteine from S-adenosyl-L-homocysteine
Step 1 of 1: adenosylhomocysteinase (EC 3.13.2.1). Genes: ahcY (DFR49_0310, A0A397PI23)
  S-adenosyl-L-homocysteine + H2O = L-homocysteine + adenosine [RHEA:21708]

Pathway: L-homocysteine biosynthesis (amino-acid biosynthesis) in Hephaestia caeni.
